UDP-D-apiose biosynthesis

Organism: Capsicum annuum
Source: Plant Reactome R-CAN-5654894; GO: UDP-D-apiose biosynthetic process (GO:0033352)

Inferred computationally, by protein orthology, from the curated rice pathway; names of forms and residue numbers follow that pathway's proteins.

Part of: Carbohydrate metabolism

Steps:

Reaction 1: UDP-?-D-glucuronate [cytosol]->UDP-alpha-D-apiose [cytosol]
Equation: UDP-?-D-glucuronate + H+ → UDP-alpha-D-apiose + CO2
Takes place in: cytosol
Enzyme or catalyst: Homologues of UDP-D-apiose/UDP-D-xylose synthase (LOC_Os01g73790), catalytic activity
Where:
  UDP-?-D-glucuronate = UDP-alpha-D-glucuronate(3-)
  Homologues of UDP-D-apiose/UDP-D-xylose synthase (LOC_Os01g73790) = any of LOC107852117, LOC107875632

Participating genes (2): LOC107852117, LOC107875632